# Phytohormone action > cytokinin > perception and signal transduction > A-type ARR response negative regulator

Organism: Fragaria vesca
Source: MapMan bin assignment (PLAZA 5.0)

Genes assigned to this bin (7):
FvH4_2g27180 FvH4_4g35230 FvH4_5g16240 FvH4_7g02970 FvH4_2g00450 FvH4_7g25970 FvH4_6g25290

Identifier: 11.4.2.5
Parent bin: Phytohormone action > cytokinin > perception and signal transduction
